# Alanine, aspartate and glutamate metabolism - Malacoplasma penetrans
KEGG pathway mpe00250
Organism: Malacoplasma penetrans (Prokaryotes > Bacteria > Mycoplasmatota > Malacoplasma)
Genes are placed on KEGG's reference pathway by orthology. The organism may not use every step.
Class: Metabolism > Amino acid metabolism

[Reactions]
* L-Aspartate => L-Asparagine. ATP + L-Aspartate + Ammonia <=> AMP + Diphosphate + L-Asparagine (R00483, EC 6.3.1.1). Catalysed by aspartate--ammonia ligase: MYPE1480.
* L-Aspartate => N6-(1,2-Dicarboxyethyl)-AMP. GTP + IMP + L-Aspartate <=> GDP + Orthophosphate + N6-(1,2-Dicarboxyethyl)-AMP (R01135, EC 6.3.4.4). Catalysed by adenylosuccinate synthase: MYPE5830, MYPE4290.
* N6-(1,2-Dicarboxyethyl)-AMP => Fumarate. N6-(1,2-Dicarboxyethyl)-AMP <=> Fumarate + AMP (R01083, EC 4.3.2.2). Catalysed by adenylosuccinate lyase: MYPE5820.
* L-Aspartate => N-Carbamoyl-L-aspartate. Carbamoyl phosphate + L-Aspartate <=> Orthophosphate + N-Carbamoyl-L-aspartate (R01397, EC 2.1.3.2). Catalysed by aspartate carbamoyltransferase catalytic subunit: MYPE7890.
